Organism: Chitinophaga arvensicola. Proteins placed by automatic annotation (unreviewed entries).

Sub-pathway: UDP-alpha-D-glucuronate from UDP-alpha-D-glucose
Step 1 of 1: UDP-glucose 6-dehydrogenase (EC 1.1.1.22). Genes: SAMN04488122_5951 (A0A1I0SBS7), SAMN04488122_6549 (A0A1I0SDE4)
  UDP-alpha-D-glucose + 2 NAD(+) + H2O = UDP-alpha-D-glucuronate + 2 NADH + 3 H(+) [RHEA:23596]

Pathway: UDP-alpha-D-glucuronate biosynthesis (nucleotide-sugar biosynthesis) in Chitinophaga arvensicola.
